NAD(+) biosynthesis in Streptococcus downei MFe28

Class: Cofactor biosynthesis. Proteins placed by automatic annotation (unreviewed entries).

Sub-pathway: nicotinate D-ribonucleotide from nicotinate
Step 1 of 1: nicotinate phosphoribosyltransferase (EC 6.3.4.21). Genes: NCTC11391_00739 (A0A380JCF7)
  5-phospho-alpha-D-ribose 1-diphosphate + nicotinate + ATP + H2O = nicotinate beta-D-ribonucleotide + ADP + phosphate + diphosphate [RHEA:36163]

Sub-pathway: deamido-NAD(+) from nicotinate D-ribonucleotide
Step 1 of 1: nicotinate-nucleotide adenylyltransferase (EC 2.7.7.18). Genes: nadD (NCTC11391_00823, A0A380JDM6)
  nicotinate beta-D-ribonucleotide + ATP + H(+) = deamido-NAD(+) + diphosphate [RHEA:22860]

Sub-pathway: NAD(+) from deamido-NAD(+) (ammonia route)
Step 1 of 1: NAD(+) synthase (EC 6.3.1.5). Genes: nadE (NCTC11391_00740, A0A380JCH5)
  deamido-NAD(+) + NH4(+) + ATP = AMP + diphosphate + NAD(+) + H(+) [RHEA:21188]
